EMBL GEMs Monashia flava MUSC 78: Tyrosine metabolism
Organism: Monashia flava MUSC 78
6 reactions and 3 genes.
The model file names no subsystems; reactions are grouped by the subsystem or pathway that their identifiers have in BiGG, VMH, KEGG or MetaCyc, so a group may be only a fragment of its pathway.

1. 4 Hydroxyphenylpyruvateoxygen oxidoreductase (34HPPOR), EC 1.13.11.27
   3-(4-Hydroxyphenyl)pyruvate + O2 → CO2 + Homogentisate  (cytosol)
   Genes: WP_076259197.1

2. Homogentisateoxygen 1 2 oxidoreductase  decyclizing (HGNTOR), EC 1.13.11.5
   O2 + Homogentisate → H+ + 4 Maleylacetoacetate  (cytosol)

3. Maleylacetoacetate isomerase (MACACI), EC 5.2.1.2
   4 Maleylacetoacetate → 4 Fumarylacetoacetate  (cytosol)

4. Fumarylacetoacetase (FUMAC), EC 3.7.1.2
   H2O + 4 Fumarylacetoacetate → Acetoacetate + Fumarate + H+  (cytosol)
   Genes: WP_076259461.1

5. 5 carboxymethyl 2 hydroxymuconate delta isomerase (5CM2HMUDI), EC 5.3.3.10
   5-Carboxymethyl-2-hydroxymuconate → 5-Carboxy-2-oxohept-3-enedioate  (cytosol)

6. 2-hydroxyhepta-2,4-diene-1,7-dioate isomerase (HHDDI)
   2-Hydroxyhepta-2-4-dienedioate ⇌ 2-Oxohept-3-ene-1,7-dioate  (cytosol)
   Genes: WP_076259975.1

Genes: WP_076259197.1, WP_076259461.1, WP_076259975.1